A KEGG organism pathway
Organism: Hydrogenophilus thermoluteolus (Prokaryotes > Bacteria > other Pseudomonadota > Hydrogenophilus)
Genes are placed on KEGG's reference pathway by orthology. The organism may not use every step.

Reaction sequence 1
1. CO2 + D-Ribulose 1,5-bisphosphate => 3-Phospho-D-glycerate. D-Ribulose 1,5-bisphosphate + CO2 + H2O <=> 2 3-Phospho-D-glycerate (R00024, EC 4.1.1.39). Catalysed by ribulose-bisphosphate carboxylase large chain: cbbL (HPTL_0839); ribulose-bisphosphate carboxylase small chain: cbbS (HPTL_0838).
2. 3-Phospho-D-glycerate => 3-Phospho-D-glyceroyl phosphate. ATP + 3-Phospho-D-glycerate <=> ADP + 3-Phospho-D-glyceroyl phosphate (R01512, EC 2.7.2.3). Catalysed by phosphoglycerate kinase: HPTL_0826.
3. 3-Phospho-D-glyceroyl phosphate => D-Glyceraldehyde 3-phosphate. D-Glyceraldehyde 3-phosphate + Orthophosphate + NAD+ <=> 3-Phospho-D-glyceroyl phosphate + NADH + H+ (R01061, EC 1.2.1.12). Catalysed by glyceraldehyde 3-phosphate dehydrogenase (phosphorylating): HPTL_0827.
4. D-Glyceraldehyde 3-phosphate <=> Glycerone phosphate (R01015, EC 5.3.1.1). Catalysed by triosephosphate isomerase (TIM): tpiA (HPTL_1183).
5. D-Glyceraldehyde 3-phosphate + Glycerone phosphate => D-Fructose 1,6-bisphosphate. D-Fructose 1,6-bisphosphate <=> Glycerone phosphate + D-Glyceraldehyde 3-phosphate (R01068, EC 4.1.2.13). Catalysed by fructose-bisphosphate aldolase, class II: HPTL_0825, cbbA (HPTL_0834).
6. D-Fructose 1,6-bisphosphate => D-Fructose 6-phosphate. D-Fructose 1,6-bisphosphate + H2O <=> D-Fructose 6-phosphate + Orthophosphate (R00762, EC 3.1.3.11). Catalysed by fructose-1,6-bisphosphatase I / sedoheptulose-1,7-bisphosphatase: cbbF (HPTL_0830); fructose-1,6-bisphosphatase I: HPTL_0308.
7. D-Fructose 6-phosphate + D-Glyceraldehyde 3-phosphate <=> D-Erythrose 4-phosphate + D-Xylulose 5-phosphate (R01067, EC 2.2.1.1). Catalysed by transketolase: cbbT (HPTL_0828).
8. D-Erythrose 4-phosphate + Glycerone phosphate => Sedoheptulose 1,7-bisphosphate. Sedoheptulose 1,7-bisphosphate <=> Glycerone phosphate + D-Erythrose 4-phosphate (R01829, EC 4.1.2.13). Catalysed by fructose-bisphosphate aldolase, class II: HPTL_0825, cbbA.
9. From the product of step 7: D-Erythrose 4-phosphate + D-Fructose 6-phosphate => Sedoheptulose 7-phosphate + D-Glyceraldehyde 3-phosphate. Sedoheptulose 7-phosphate + D-Glyceraldehyde 3-phosphate <=> D-Erythrose 4-phosphate + D-Fructose 6-phosphate (R08575, EC 2.2.1.2). Catalysed by transaldolase: HPTL_1524.
10. From the product of step 8: Sedoheptulose 1,7-bisphosphate => Sedoheptulose 7-phosphate. Sedoheptulose 1,7-bisphosphate + H2O <=> Sedoheptulose 7-phosphate + Orthophosphate (R01845, EC 3.1.3.11, 3.1.3.37). Catalysed by fructose-1,6-bisphosphatase I / sedoheptulose-1,7-bisphosphatase: cbbF.
11. Sedoheptulose 7-phosphate + D-Glyceraldehyde 3-phosphate <=> D-Ribose 5-phosphate + D-Xylulose 5-phosphate (R01641, EC 2.2.1.1). Catalysed by transketolase: cbbT.
12. D-Ribose 5-phosphate <=> D-Ribulose 5-phosphate (R01056, EC 5.3.1.6). Catalysed by ribose 5-phosphate isomerase A: HPTL_1676.
13. From the product of step 11: D-Xylulose 5-phosphate => D-Ribulose 5-phosphate. D-Ribulose 5-phosphate <=> D-Xylulose 5-phosphate (R01529, EC 5.1.3.1). Catalysed by ribulose-phosphate 3-epimerase: HPTL_0689.
14. D-Ribulose 5-phosphate => D-Ribulose 1,5-bisphosphate. ATP + D-Ribulose 5-phosphate <=> ADP + D-Ribulose 1,5-bisphosphate (R01523, EC 2.7.1.19). Catalysed by phosphoribulokinase: cbbP (HPTL_0829).

Reaction sequence 2
1. Phosphoenolpyruvate + CO2 => Oxaloacetate. Orthophosphate + Oxaloacetate <=> H2O + Phosphoenolpyruvate + CO2 (R00345, EC 4.1.1.31). Catalysed by phosphoenolpyruvate carboxylase: ppc (HPTL_0293).
2. Oxaloacetate => (S)-Malate. (S)-Malate + NAD+ <=> Oxaloacetate + NADH + H+ (R00342, EC 1.1.1.37). Catalysed by malate dehydrogenase: mdh (HPTL_0576).

Further reactions
(S)-Malate <=> Pyruvate + CO2. (S)-Malate + NADP+ <=> Pyruvate + CO2 + NADPH + H+ (R00216, EC 1.1.1.40). Catalysed by malate dehydrogenase (oxaloacetate-decarboxylating)(NADP+): HPTL_0644, maeB (HPTL_1445).

Name of this pathway: Carbon fixation in photosynthetic organisms - Hydrogenophilus thermoluteolus
KEGG pathway htl00710
Class: Metabolism > Energy metabolism

Modules complete in this genome
CAM (Crassulacean acid metabolism), dark (M00168)
Reductive pentose phosphate cycle (Calvin cycle) (M00165)
